Organism: Magnolia biondii
Source: MapMan bin assignment (PLAZA 5.0)

Genes assigned to this bin (1):
- MBI10_g37181_MAGBIO

MapMan bin: Chromatin organisation > post-translational histone modification > histone acetylation > NuA4 histone acetyltransferase complex > Piccolo module > component EAF6
Identifier: 12.3.1.1.1.2
Parent bin: Chromatin organisation > post-translational histone modification > histone acetylation > NuA4 histone acetyltransferase complex > Piccolo module
